Organism: Fluviibacter phosphoraccumulans. Proteins placed by automatic annotation (unreviewed entries).

Member: glucosamine-1-phosphate N-acetyltransferase (EC 2.3.1.157); UDP-N-acetylglucosamine diphosphorylase (EC 2.7.7.23). Genes: glmU (ICHIAU1_04230, A0A7R6TN53)
  alpha-D-glucosamine 1-phosphate + acetyl-CoA = N-acetyl-alpha-D-glucosamine 1-phosphate + CoA + H(+) [RHEA:13725]
  N-acetyl-alpha-D-glucosamine 1-phosphate + UTP + H(+) = UDP-N-acetyl-alpha-D-glucosamine + diphosphate [RHEA:13509]
Member: UDP-3-O-(3-hydroxymyristoyl)glucosamine N-acyltransferase (EC 2.3.1.191). Genes: lpxD (ICHIAU1_18650, A0A679HVE9)
  a UDP-3-O-[(3R)-3-hydroxyacyl]-alpha-D-glucosamine + a (3R)-hydroxyacyl-[ACP] = a UDP-2-N,3-O-bis[(3R)-3-hydroxyacyl]-alpha-D-glucosamine + holo-[ACP] + H(+) [RHEA:53836]
Member: lipid-A-disaccharide synthase (EC 2.4.1.182). Genes: lpxB (ICHIAU1_18620, A0A7R6TQ03)
  a lipid X + a UDP-2-N,3-O-bis[(3R)-3-hydroxyacyl]-alpha-D-glucosamine = a lipid A disaccharide + UDP + H(+) [RHEA:67828]

Pathway: LPS lipid A biosynthesis (bacterial outer membrane biogenesis) in Fluviibacter phosphoraccumulans.
